Aradu.3K3P7 targets
Arachis duranensis, PlantRegMap

Method: promoter scan with the factor's binding motif, no further support

Genes with the motif in their promoter (636):
Aradu.U8B7M Aradu.Q9REZ Aradu.R9UNN Aradu.58UG1 Aradu.SGR1V Aradu.8V3QK Aradu.I2HPY Aradu.G1PE7 Aradu.K7LHY Aradu.0F2PN Aradu.90YCV Aradu.P74D5 Aradu.YI8UJ Aradu.T8QJB Aradu.57USE Aradu.AQ9PW Aradu.0P5PN Aradu.MVW70 Aradu.8J77Z Aradu.LG4QY Aradu.7Q129 Aradu.SV33Z Aradu.U3DIC Aradu.INV9V Aradu.0CM3Q
Aradu.ZC72Q Aradu.BPY1S Aradu.CX6BU Aradu.H5GIM Aradu.AL625 Aradu.UAT7R Aradu.14GDJ Aradu.SZS9H Aradu.Q9L40 Aradu.IF4MM Aradu.KP12T Aradu.Q71BR Aradu.SQD67 Aradu.I3J28 Aradu.Y8NPU Aradu.HGH7Z Aradu.29VTX Aradu.1T1YL Aradu.R0TCR Aradu.GB4U4 Aradu.LRG4C Aradu.2QN9E Aradu.C881Z Aradu.A5BZE Aradu.UVZ0U
Aradu.LLR91 Aradu.R53MC Aradu.7I20U Aradu.31IUC Aradu.M72UM Aradu.KDI7Z Aradu.D0XFS Aradu.A5UR9 Aradu.BXQ01 Aradu.YX0HY Aradu.V2EGI Aradu.27LTR Aradu.T3IMA Aradu.JXI2G Aradu.P7XEX Aradu.5PW7J Aradu.SF8G0 Aradu.R0SCI Aradu.9T4H8 Aradu.NV10T Aradu.N8MUP Aradu.63P7M Aradu.E03Z4 Aradu.B561I Aradu.QRL9T
Aradu.9P11W Aradu.1QI16 Aradu.8N8WS Aradu.CH5V6 Aradu.0UW5N Aradu.XAX6Y Aradu.N289G Aradu.1L0CE Aradu.P95QG Aradu.Y9Y02 Aradu.W46GZ Aradu.2H5VI Aradu.VB1DL Aradu.4B2GP Aradu.8YG3I Aradu.MZB1Z Aradu.W7CQ3 Aradu.G5FZV Aradu.MP2DM Aradu.QXA3H Aradu.YGS80 Aradu.WJE7I Aradu.SGZ3W Aradu.QK77V Aradu.4114T
Aradu.03UFM Aradu.ME00T Aradu.AK0V8 Aradu.JV73Y Aradu.CS5JW Aradu.Q8NLW Aradu.W3QNR Aradu.V2AFD Aradu.QTT46 Aradu.X8UVW Aradu.NF8QC Aradu.TSY93 Aradu.T1JBX Aradu.C7BQ6 Aradu.V2Z0U Aradu.SW0JN Aradu.FV6X4 Aradu.2E38F Aradu.Y7HLB Aradu.ZUK60 Aradu.H7D2E Aradu.IFX48 Aradu.QBR23 Aradu.2JV72 Aradu.ZZ1DA
Aradu.EYP74 Aradu.T3GEN Aradu.3UB0L Aradu.VWK4W Aradu.BNY19 Aradu.TJ7VE Aradu.YCF1P Aradu.UP0YA Aradu.W4XNL Aradu.D9IA6 Aradu.D2AEC Aradu.26K9K Aradu.CK4R0 Aradu.JA1IF Aradu.I1I0G Aradu.5F6JJ Aradu.P7UBS Aradu.IY64P Aradu.4I4U6 Aradu.Y9EKK Aradu.4N0S0 Aradu.TKB8E Aradu.L86SE Aradu.3P8PP Aradu.J8MWU
Aradu.GN0L8 Aradu.Q25BI Aradu.L0ZIY Aradu.R7CBM Aradu.0G0TP Aradu.Y92M0 Aradu.RBT52 Aradu.U61F3 Aradu.GEV37 Aradu.9M2JB Aradu.FBD75 Aradu.H0CGD Aradu.X8JVM Aradu.UZT5W Aradu.H05SK Aradu.WC4B0 Aradu.YUV82 Aradu.E75LG Aradu.B278F Aradu.D8UEG Aradu.ZNB2J Aradu.1X1WX Aradu.B4LFF Aradu.I3T4E Aradu.I1X13
Aradu.UX2B6 Aradu.G8T76 Aradu.KIP28 Aradu.AYG4Q Aradu.59FVA Aradu.AJ269 Aradu.4FA9C Aradu.MRF39 Aradu.9U5H9 Aradu.P5YE4 Aradu.I9N63 Aradu.XDS84 Aradu.57SE1 Aradu.F0ST0 Aradu.H8JMX Aradu.6QL0S Aradu.2GQ7A Aradu.LFL4V Aradu.2HT1E Aradu.9J53Q Aradu.X3B1J Aradu.6Q6K7 Aradu.J0KP3 Aradu.EFU60 Aradu.AL29L
Aradu.B6ELE Aradu.QL2WJ Aradu.DH0VF Aradu.W0U1J Aradu.AS126 Aradu.N1IP9 Aradu.S50B3 Aradu.V2X4P Aradu.1LJ6R Aradu.CU0M3 Aradu.JLP5T Aradu.T4LL4 Aradu.53TU3 Aradu.M9DQQ Aradu.667B9 Aradu.C5BHR Aradu.JK552 Aradu.F36DY Aradu.FXP12 Aradu.Z9Z80 Aradu.B6BW6 Aradu.WX32R Aradu.P2F0H Aradu.DCQ49 Aradu.XVQ3D
Aradu.N4W53 Aradu.K1LWM Aradu.Y8M3A Aradu.WK6DW Aradu.ZMT4V Aradu.6FL7E Aradu.73FR9 Aradu.VV50B Aradu.DV9QN Aradu.L2I30 Aradu.ZG8PM Aradu.MA4M4 Aradu.2U0G8 Aradu.X6MU8 Aradu.AH39E Aradu.X6AKD Aradu.RU8HS Aradu.A0ELT Aradu.Z7HPQ Aradu.8J3WK Aradu.841T9 Aradu.E4YIN Aradu.XX8RS Aradu.W5HLP Aradu.R5JPX
Aradu.15BQ1 Aradu.40KD3 Aradu.JI08P Aradu.NIA9I Aradu.7V216 Aradu.FRS4Q Aradu.FG29C Aradu.NHH15 Aradu.E0QB1 Aradu.XEA0F Aradu.VT1LM Aradu.9L1PV Aradu.N7SYS Aradu.ZQ118 Aradu.U57AG Aradu.HS5Y0 Aradu.QS5ZN Aradu.FJ3E7 Aradu.61PXE Aradu.APS5S Aradu.99C1L Aradu.KG2ZA Aradu.6LL5M Aradu.R8YHS Aradu.9G1ER
Aradu.C4ADH Aradu.3WT25 Aradu.GGX1Q Aradu.Q4ZMZ Aradu.VJQ99 Aradu.05A55 Aradu.G03BZ Aradu.HBT8X Aradu.HI33E Aradu.JEK7P Aradu.WYV3I Aradu.ADX78 Aradu.M1PU6 Aradu.6DC5F Aradu.0MZ8I Aradu.B0E28 Aradu.GKA7H Aradu.1DA21 Aradu.S1ZNM Aradu.477JJ Aradu.06JB2 Aradu.X9TFC Aradu.6X0HU Aradu.H68WR Aradu.0EL8X
Aradu.33VZ6 Aradu.K86MJ Aradu.4K6Z9 Aradu.B297A Aradu.ETA3D Aradu.ZP29P Aradu.6A4AB Aradu.Z0EIQ Aradu.EJ9ZS Aradu.4S9LT Aradu.CLS2B Aradu.39MM6 Aradu.Z5U12 Aradu.RDL7I Aradu.30Y3N Aradu.351W1 Aradu.169ML Aradu.LB1I3 Aradu.Z5BX3 Aradu.G0JV5 Aradu.3I8R8 Aradu.YP97N Aradu.Z1JE4 Aradu.X6V7K Aradu.04W2L
Aradu.W1RJK Aradu.1HT8N Aradu.7YZ2M Aradu.66CGA Aradu.UHQ74 Aradu.NYN0P Aradu.Z2LGB Aradu.DSK8P Aradu.HPG6B Aradu.L5UNP Aradu.MIQ5P Aradu.I0KDY Aradu.02BZ7 Aradu.ZZD53 Aradu.Z2G9T Aradu.T1NFP Aradu.3Y77K Aradu.CDA12 Aradu.EIE9G Aradu.ML4YJ Aradu.I7XFA Aradu.QE0GG Aradu.YPG9B Aradu.6M9JS Aradu.R9PBM
Aradu.EH3DA Aradu.A34Y7 Aradu.I7A9X Aradu.DS4J4 Aradu.DX6PW Aradu.ZS0RE Aradu.Q7JRY Aradu.UEW6Y Aradu.VVC8A Aradu.AUY5X Aradu.HD2NG Aradu.Y895M Aradu.K8H83 Aradu.G67WN Aradu.GKQ56 Aradu.42D9A Aradu.VZ8DN Aradu.NV3GB Aradu.KU9RW Aradu.UGD4H Aradu.E5NH0 Aradu.NA7IP Aradu.54D5L Aradu.1SY66 Aradu.XVS1B
Aradu.EP9BX Aradu.Q74PH Aradu.RIH0Y Aradu.WPS4N Aradu.E9PDP Aradu.M7SDN Aradu.X6IC2 Aradu.F2U58 Aradu.02MM2 Aradu.CAP3X Aradu.0S5ZU Aradu.Z1484 Aradu.V8WIK Aradu.6N11A Aradu.HU94F Aradu.T9HPS Aradu.DV3LB Aradu.ZQT6A Aradu.LUA73 Aradu.MW1NF Aradu.EJ66Y Aradu.VEV1E Aradu.PNK3K Aradu.5RF5F Aradu.CN28C
Aradu.RB7BN Aradu.33RJC Aradu.G5VVK Aradu.U0LB0 Aradu.C4STJ Aradu.2MF0J Aradu.0B5C5 Aradu.VU9CQ Aradu.QS67I Aradu.I330N Aradu.8QI3B Aradu.LP0SJ Aradu.S5T1J Aradu.HB73U Aradu.JTN7V Aradu.J5KR5 Aradu.W67TR Aradu.L19BY Aradu.H95RR Aradu.HI1V8 Aradu.P3R9I Aradu.SSE5D Aradu.BJP29 Aradu.ZX2I7 Aradu.4E5EC
Aradu.QG6VH Aradu.BQU39 Aradu.Z3Z8Q Aradu.71JL3 Aradu.CN79E Aradu.E4IE7 Aradu.RM4VK Aradu.6S6UA Aradu.H7CID Aradu.03JW6 Aradu.2W73N Aradu.ZR4EL Aradu.JU6F0 Aradu.3BH50 Aradu.34AZY Aradu.K7JNV Aradu.UN3US Aradu.VG2T5 Aradu.7VK04 Aradu.UA3BS Aradu.R1US2 Aradu.Z17B7 Aradu.H33XQ Aradu.7SC2J Aradu.30227
Aradu.9LG00 Aradu.L403P Aradu.4I3D5 Aradu.B3D9E Aradu.N3ZII Aradu.C39DN Aradu.97U1V Aradu.4Q3MP Aradu.H0CQM Aradu.HJ6LT Aradu.QAR2Q Aradu.X23MZ Aradu.XT27J Aradu.BV3MF Aradu.0WJ0J Aradu.09HBR Aradu.72V59 Aradu.ZG9B2 Aradu.K9ZYN Aradu.EE1MY Aradu.G922G Aradu.VQ4A8 Aradu.SVB54 Aradu.X3MXA Aradu.UXG76
Aradu.N89H5 Aradu.JF2T5 Aradu.L7V0P Aradu.DY43A Aradu.W4U93 Aradu.YNC2E Aradu.S6LVZ Aradu.A1STR Aradu.A2SS4 Aradu.T9US5 Aradu.NIH31 Aradu.8N53R Aradu.JA4ZV Aradu.P36AW Aradu.1RE3L Aradu.7DQ9K Aradu.J0FTC Aradu.Z4YRJ Aradu.S0XYN Aradu.012LD Aradu.B1W2E Aradu.4S8GV Aradu.476YP Aradu.YPV42 Aradu.A2QA1
Aradu.G1VUC Aradu.L7IZH Aradu.5K5P7 Aradu.ZFI13 Aradu.ES4UF Aradu.R562E Aradu.X2DEV Aradu.M3YXV Aradu.H9WXZ Aradu.W306M Aradu.7R6RB Aradu.P11AK Aradu.637TZ Aradu.A19KY Aradu.8E66C Aradu.035RQ Aradu.ZYN05 Aradu.VVP0K Aradu.QP458 Aradu.T9YMT Aradu.W2MG5 Aradu.ZC8B7 Aradu.X0122 Aradu.RFT1Y Aradu.F2DYX
Aradu.D3WC3 Aradu.V5DSP Aradu.MU8MR Aradu.RV0AJ Aradu.TXC64 Aradu.R27H7 Aradu.QWP4U Aradu.W29IQ Aradu.SY7UM Aradu.H32L1 Aradu.87RE2 Aradu.IDJ29 Aradu.TK1NR Aradu.B2V9F Aradu.CU1N5 Aradu.IW38R Aradu.L2LBP Aradu.P7XTL Aradu.2J9MW Aradu.NBA8B Aradu.ST4FA Aradu.KRZ23 Aradu.2IM5S Aradu.SBB2J Aradu.393WI
Aradu.IR3H6 Aradu.542S7 Aradu.R8HIE Aradu.LIS00 Aradu.CH0RU Aradu.X5K3E Aradu.1AC2T Aradu.52X7T Aradu.LX9DH Aradu.3YY98 Aradu.K0IIZ Aradu.47HWK Aradu.ZRC2P Aradu.L9VT7 Aradu.R8KFV Aradu.6SP02 Aradu.Q9FU4 Aradu.R8DG8 Aradu.Q0JGG Aradu.90K3H Aradu.YF1RK Aradu.EJ6GQ Aradu.L7SUI Aradu.QJ36I Aradu.FSE0J
Aradu.L1SCT Aradu.B2PWL Aradu.88E60 Aradu.085I9 Aradu.EQ5F3 Aradu.X0F3K Aradu.I4Z8N Aradu.40X7J Aradu.NZ33U Aradu.6K5NG Aradu.4UX7L Aradu.00RLR Aradu.J7KPQ Aradu.1AM05 Aradu.6C606 Aradu.H43J8 Aradu.L9NA7 Aradu.3DN1X Aradu.QM5NP Aradu.5C49Z Aradu.Z5LJB Aradu.Z9WRN Aradu.66A65 Aradu.TKN11 Aradu.C7P1W
Aradu.9K3NU Aradu.J92FK Aradu.ZA7E0 Aradu.718FG Aradu.FE6LE Aradu.DZ16T Aradu.N30QW Aradu.V0C1K Aradu.X6PXE Aradu.F52UG Aradu.9W3RS Aradu.JD5P9 Aradu.U3SNU Aradu.6J0H0 Aradu.NCP7U Aradu.V1JTR Aradu.X5E0S Aradu.KZ2JX Aradu.P329Q Aradu.YV0F0 Aradu.P6ZM2 Aradu.PWW78 Aradu.Y66P0 Aradu.KYI0J Aradu.25G9F
Aradu.50AY2 Aradu.GII5H Aradu.214XN Aradu.21FR3 Aradu.N7YFC Aradu.HNK8S Aradu.TQ7IK Aradu.27E7X Aradu.XQ4DR Aradu.YG7ID Aradu.XD00E
